L-arginine biosynthesis in Henningerozyma blattae CBS 6284

Class: Amino-acid biosynthesis. Proteins placed by automatic annotation (unreviewed entries).

Sub-pathway: L-arginine from L-ornithine and carbamoyl phosphate
Step 3 of 3: argininosuccinate lyase (EC 4.3.2.1). Genes: TBLA0F03480 (TBLA_0F03480, I2H683)
  2-(N(omega)-L-arginino)succinate = fumarate + L-arginine [RHEA:24020]

Sub-pathway: N(2)-acetyl-L-ornithine from L-glutamate
Step 1 of 4: amino-acid N-acetyltransferase (EC 2.3.1.1). Genes: TBLA0C02700 (TBLA_0C02700, I2H126)
  L-glutamate + acetyl-CoA = N-acetyl-L-glutamate + CoA + H(+) [RHEA:24292]
Step 1 of 4: amino-acid N-acetyltransferase (EC 2.3.1.1); glutamate N-acetyltransferase (EC 2.3.1.35). Genes: TBLA0C00780 (TBLA_0C00780, I2H0J2)
  L-glutamate + acetyl-CoA = N-acetyl-L-glutamate + CoA + H(+) [RHEA:24292]
  N(2)-acetyl-L-ornithine + L-glutamate = N-acetyl-L-glutamate + L-ornithine [RHEA:15349]

Not placed at a step:
Other members. Genes: TBLA0C04690 (TBLA_0C04690, I2H1L3), TBLA0C05710 (TBLA_0C05710, I2H1W7), TBLA0H00200 (TBLA_0H00200, I2H7G1), TBLA0J01360 (TBLA_0J01360, I2H9T0)
